Organism: Trichococcus shcherbakoviae subsp. psychrophilus. Proteins placed by automatic annotation (unreviewed entries).

Sub-pathway: sirohydrochlorin from precorrin-2
Step 1 of 1: precorrin-2 dehydrogenase (EC 1.3.1.76). Genes: FHK04_05650 (A0A5C5E8B7)
  precorrin-2 + NAD(+) = sirohydrochlorin + NADH + 2 H(+) [RHEA:15613]

Pathway: siroheme biosynthesis (porphyrin-containing compound metabolism) in Trichococcus shcherbakoviae subsp. psychrophilus.
